A KEGG organism pathway
Organism: Asticcacaulis sp. ZE23SCel15 (Prokaryotes > Bacteria > Alphaproteobacteria > Asticcacaulis)
Derived from the reference map by orthology, which does not show that the pathway is active here.

Reaction sequence 1
1) Nitrate <=> Nitrite. Nitrite + Acceptor + H2O <=> Nitrate + Reduced acceptor (R00798, EC 1.7.99.-). Catalysed by assimilatory nitrate reductase catalytic subunit: Q1W73_06770.
2) Nitrite => Ammonia. Ammonia + 3 NAD+ + 2 H2O <=> Nitrite + 3 NADH + 3 H+ (R00787, EC 1.7.1.4). Catalysed by nitrite reductase [NAD(P)H] small subunit: nirD (Q1W73_06775); nitrite reductase [NAD(P)H] large subunit: nirB (Q1W73_06780). Alternatively: Ammonia + 3 NADP+ + 2 H2O <=> Nitrite + 3 NADPH + 3 H+ (R00789, EC 1.7.1.4). Catalysed by nitrite reductase [NAD(P)H] small subunit: nirD; nitrite reductase [NAD(P)H] large subunit: nirB.

Further reactions
- Ammonia => L-Glutamine. ATP + L-Glutamate + Ammonia <=> ADP + Orthophosphate + L-Glutamine (R00253, EC 6.3.1.2). Catalysed by glutamine synthetase: Q1W73_07310, Q1W73_07785, glnA (Q1W73_12125).
- L-Glutamate <=> Ammonia. L-Glutamate + NAD+ + H2O <=> 2-Oxoglutarate + Ammonia + NADH + H+ (R00243, EC 1.4.1.2). Catalysed by glutamate dehydrogenase: Q1W73_05260.
- L-Glutamate <=> Ammonia. L-Glutamate + NADP+ + H2O <=> 2-Oxoglutarate + Ammonia + NADPH + H+ (R00248, EC 1.4.1.13). Catalysed by glutamate synthase (NADPH) large chain: gltB (Q1W73_03810); glutamate synthase (NADPH) small chain: Q1W73_03815.
- L-Glutamine => L-Glutamate. 2 L-Glutamate + NADP+ <=> L-Glutamine + 2-Oxoglutarate + NADPH + H+ (R00114, EC 1.4.1.13). Catalysed by glutamate synthase (NADPH) large chain: gltB; glutamate synthase (NADPH) small chain: Q1W73_03815.
- CO2 => HCO3-. HCO3- + H+ <=> CO2 + H2O (R10092, EC 4.2.1.1). Catalysed by carbonic anhydrase: Q1W73_04310; carbonic anhydrase: Q1W73_14435; carbonic anhydrase: Q1W73_11395.
- 2-Nitropropane => Nitrite. Ethylnitronate + Oxygen + Reduced FMN <=> Acetaldehyde + Nitrite + FMN + H2O (R00025, EC 1.13.12.16). Catalysed by nitronate monooxygenase: Q1W73_00065.

Other genes on the map
- Q1W73_06820: nitrate/nitrite transporter [K02575]
- Q1W73_06800: CmpA/NrtA family ABC transporter substrate-binding protein [K15576]
- ntrB (Q1W73_06795): nitrate ABC transporter permease [K15577]
- Q1W73_06790: ABC transporter ATP-binding protein [K15578; EC 7.3.2.4]

The pathway described above: Nitrogen metabolism - Asticcacaulis sp. ZE23SCel15
KEGG pathway asti00910
Class: Metabolism > Energy metabolism

The biological process of the nitrogen cycle is a complex interplay among different microorganisms catalyzing different reactions, where nitrogen is found in various oxidation states ranging from +5 in nitrate to -3 in ammonia. The core nitrogen cycle involves four reduction pathways and two oxidation pathways. Nitrogen fixation is the process of reducing atmospheric molecular nitrogen to ammonia, a biologically useful reduced form incorporated into amino acids and other vital compounds. The ability of fixing atmospheric nitrogen by the nitrogenase enzyme complex is present in restricted prokaryotes (diazotrophs). The other reduction pathways are assimilatory nitrate reduction and dissimilatory nitrate reduction both for conversion to ammonia, and denitrification. Denitrification is a respiration in which nitrate or nitrite is reduced as a terminal electron acceptor under low oxygen or anoxic conditions, producing gaseous nitrogen compounds (N2, NO and N2O) to the atmosphere. The two oxidation pathways are nitrification and anaerobic ammonium oxidation (anammox). Nitrification is the oxidation of ammonia (NH3) with oxygen into nitrite followed by the oxidation of nitrite into nitrate. The first step is performed by ammonia-oxidizing microorganisms (e.g., Nitrosomonas and Nitrosococcus) and the second step by nitrite-oxidizing microorganisms (e.g., Nitrobacter). Anammox is a biochemical process of oxidizing ammonium (NH4+) into dinitrogen gas (N2) using nitrite as an electron acceptor. It occurs in the anammoxosome, a membrane bound compartment inside the cytoplasm, of anammox bacteria (e.g., Planctomycetes).

Modules complete in this genome
- Assimilatory nitrate reduction, nitrate => ammonia (M00531)
